Ligand: ITGAX
Organism: Canis lupus familiaris

Receptors in cell-cell communication lists:
1. AGER: listed by ConnectomeDB2025; inferred from the human pair; PMID 14623906